Organism: Arabis alpina
Source: PlantRegMap
Method: promoter motif matches that lie in conserved elements or pass the FunTFBS conservation filter

Targets with a functional binding site (FunTFBS) (5):
AALP_AA3G238800, AALP_AAs61778U000200, AALP_AA3G323500, AALP_AA3G271900, AALP_AA5G092100

Targets with a motif in a conserved element (82):
AALP_AA3G164200, AALP_AA8G086000, AALP_AA6G100000, AALP_AA7G068300, AALP_AA4G235200, AALP_AA2G053600, AALP_AA3G311500, AALP_AA8G069900, AALP_AA8G508700, AALP_AA6G313600, AALP_AA3G262200, AALP_AA5G166100, AALP_AA5G169700, AALP_AA8G263100, AALP_AA2G216000, AALP_AA1G239400, AALP_AA4G235100, AALP_AA8G343800, AALP_AA3G127600, AALP_AA3G179100, AALP_AA2G219000, AALP_AA6G015200, AALP_AA7G165000, AALP_AA4G191600, AALP_AA3G253300,
AALP_AA3G027500, AALP_AA3G216100, AALP_AA4G189600, AALP_AA3G242100, AALP_AA7G068200, AALP_AA2G128700, AALP_AA4G132700, AALP_AA1G267100, AALP_AA8G076800, AALP_AA7G260900, AALP_AA5G000900, AALP_AA1G073200, AALP_AA1G175100, AALP_AA8G248300, AALP_AA8G252200, AALP_AA5G114600, AALP_AA8G005500, AALP_AA6G046700, AALP_AA8G399200, AALP_AA7G243400, AALP_AA4G248700, AALP_AA8G207100, AALP_AA8G376700, AALP_AA5G243800, AALP_AA5G189400,
AALP_AA8G179100, AALP_AA3G204800, AALP_AA4G248800, AALP_AA5G232700, AALP_AAs66747U000600, AALP_AA7G260800, AALP_AA6G189300, AALP_AA8G084600, AALP_AA7G268000, AALP_AA7G232800, AALP_AA1G320600, AALP_AA2G092000, AALP_AA2G239400, AALP_AA7G087000, AALP_AA5G256500, AALP_AA2G108300, AALP_AA4G127500, AALP_AA5G225900, AALP_AA5G232400, AALP_AA1G062800, AALP_AA8G210500, AALP_AA6G043500, AALP_AA5G289000, AALP_AA3G352000, AALP_AA6G300600,
AALP_AA1G135400, AALP_AA4G220300, AALP_AA7G118200, AALP_AA4G151400, AALP_AA8G022200, AALP_AA8G172800, AALP_AA7G253100

Regulon: AALP_AA4G254100 targets
